# Solute transport > porins > outer membrane porin (OEP21)

Organism: Utricularia gibba
Source: MapMan bin assignment (PLAZA 5.0)

Genes assigned to this bin (1):
- unitig_0.g2075

Identifier: 24.4.2
Parent bin: Solute transport > porins
